EMBL GEMs Asanoa ishikariensis DSM 44718: Valine, leucine and isoleucine degradation
Organism: Asanoa ishikariensis DSM 44718
5 reactions and 3 genes.
The model file names no subsystems; reactions are grouped by the subsystem or pathway that their identifiers have in BiGG, VMH, KEGG or MetaCyc, so a group may be only a fragment of its pathway.

reaction | equation | compartment | EC | gene rule | PMID
3-hydroxyacyl-CoA dehydratase (3-hydroxyisobutyryl-CoA) (mitochondria) | H2O + 2-Methylprop-2-enoyl-CoA -> (S)-3-Hydroxyisobutyryl-CoA | cytosol | 4.2.1.17 | - | -
2 Methylprop 2 enoyl CoA  2 Methylbut 2 enoyl CoA | H2O + Trans-2-Methylbut-2-enoyl-CoA <-> (S)-3-Hydroxy-2-methylbutyryl-CoA | cytosol | 4.2.1.17 | WP_090786433.1 | -
3 hydroxyacyl CoA dehydrogenase  2 Methylacetoacetyl CoA | NAD+ + (S)-3-Hydroxy-2-methylbutyryl-CoA <-> H+ + NADH + 2-Methyl-3-acetoacetyl-CoA | cytosol | 1.1.1.35 | - | -
2-Methylacetyl-CoA thiolase | CoA + 2-Methyl-3-acetoacetyl-CoA -> Acetyl-CoA + Propanoyl-CoA | cytosol | 2.3.1.9 | WP_090788282.1 or WP_090802745.1 | -
2-oxoisovalerate dehydrogenase (acylating; 3-methyl-2-oxopentanoate) | (S)-3-Methyl-2-oxopentanoate + CoA + NAD+ -> CO2 + NADH + 2-Methylbutanoyl-CoA | cytosol | 1.2.1.25 | - | -

Genes: WP_090786433.1, WP_090788282.1, WP_090802745.1